Organism: Klenkia soli. Proteins placed by automatic annotation (unreviewed entries).

Sub-pathway: L-histidine from 5-phospho-alpha-D-ribose 1-diphosphate
Step 1 of 9: ATP phosphoribosyltransferase (EC 2.4.2.17). Genes: hisG (SAMN05660199_02385, A0A1H0LQX2)
  1-(5-phospho-beta-D-ribosyl)-ATP + diphosphate = 5-phospho-alpha-D-ribose 1-diphosphate + ATP [RHEA:18473]
Step 2 of 9: phosphoribosyl-ATP diphosphatase (EC 3.6.1.31). Genes: SAMN05660199_02386 (A0A1H0LQJ4)
  1-(5-phospho-beta-D-ribosyl)-ATP + H2O = 1-(5-phospho-beta-D-ribosyl)-5'-AMP + diphosphate + H(+) [RHEA:22828]
Step 3 of 9: phosphoribosyl-AMP cyclohydrolase (EC 3.5.4.19); phosphoribosyl-ATP diphosphatase (EC 3.6.1.31). Genes: hisI (SAMN05660199_02493, A0A1H0M1K1)
  1-(5-phospho-beta-D-ribosyl)-5'-AMP + H2O = 1-(5-phospho-beta-D-ribosyl)-5-[(5-phospho-beta-D-ribosylamino)methylideneamino]imidazole-4-carboxamide [RHEA:20049]
  1-(5-phospho-beta-D-ribosyl)-ATP + H2O = 1-(5-phospho-beta-D-ribosyl)-5'-AMP + diphosphate + H(+) [RHEA:22828]
Step 4 of 9: 1-(5-phosphoribosyl)-5-[(5-phosphoribosylamino)methylideneamino]imidazole-4-carboxamide isomerase (EC 5.3.1.16). Genes: hisA (SAMN05660199_02510, A0A1H0M428)
  1-(5-phospho-beta-D-ribosyl)-5-[(5-phospho-beta-D-ribosylamino)methylideneamino]imidazole-4-carboxamide = 5-[(5-phospho-1-deoxy-D-ribulos-1-ylimino)methylamino]-1-(5-phospho-beta-D-ribosyl)imidazole-4-carboxamide [RHEA:15469]
Step 5 of 9: imidazole glycerol-phosphate synthase (EC 4.3.2.10). Genes: hisF (SAMN05660199_02508, A0A1H0M2V0)
  5-[(5-phospho-1-deoxy-D-ribulos-1-ylimino)methylamino]-1-(5-phospho-beta-D-ribosyl)imidazole-4-carboxamide + L-glutamine = D-erythro-1-(imidazol-4-yl)glycerol 3-phosphate + 5-amino-1-(5-phospho-beta-D-ribosyl)imidazole-4-carboxamide + L-glutamate + H(+) [RHEA:24793]
Step 5 of 9: imidazole glycerol-phosphate synthase (EC 4.3.2.10); glutaminase (EC 3.5.1.2). Genes: hisH (SAMN05660199_02515, A0A1H0M3Z8)
  5-[(5-phospho-1-deoxy-D-ribulos-1-ylimino)methylamino]-1-(5-phospho-beta-D-ribosyl)imidazole-4-carboxamide + L-glutamine = D-erythro-1-(imidazol-4-yl)glycerol 3-phosphate + 5-amino-1-(5-phospho-beta-D-ribosyl)imidazole-4-carboxamide + L-glutamate + H(+) [RHEA:24793]
  L-glutamine + H2O = L-glutamate + NH4(+) [RHEA:15889]
Step 6 of 9: imidazoleglycerol-phosphate dehydratase (EC 4.2.1.19). Genes: hisB (SAMN05660199_02519, A0A1H0M4I6)
  D-erythro-1-(imidazol-4-yl)glycerol 3-phosphate = 3-(imidazol-4-yl)-2-oxopropyl phosphate + H2O [RHEA:11040]
Step 7 of 9: histidinol-phosphate transaminase (EC 2.6.1.9). Genes: hisC (SAMN05660199_02520, A0A1H0M530)
  L-histidinol phosphate + 2-oxoglutarate = 3-(imidazol-4-yl)-2-oxopropyl phosphate + L-glutamate [RHEA:23744]
Step 8 of 9: histidinol-phosphatase (EC 3.1.3.15). Genes: SAMN05660199_01463 (A0A1H0HH57), SAMN05660199_04584 (A0A1H0UNS2)
  L-histidinol phosphate + H2O = L-histidinol + phosphate [RHEA:14465]
Step 9 of 9: histidinol dehydrogenase (EC 1.1.1.23). Genes: hisD (SAMN05660199_02521, A0A1H0M4L7)
  L-histidinol + 2 NAD(+) + H2O = L-histidine + 2 NADH + 3 H(+) [RHEA:20641]

Pathway: L-histidine biosynthesis (amino-acid biosynthesis) in Klenkia soli.
